A KEGG organism pathway
Organism: Blastomonas fulva (Prokaryotes > Bacteria > Alphaproteobacteria > Blastomonas)
Projected from a reference pathway through KEGG orthologs, so not all of it need apply to this organism.

Genes:
B5J99_13440: 5-formyltetrahydrofolate cyclo-ligase [K01934; EC 6.3.3.2]
B5J99_16330: diacylglycerol kinase [K00287; EC 1.5.1.3]
glyA (B5J99_02055): serine hydroxymethyltransferase [K00600; EC 2.1.2.1]
B5J99_07975: serine hydroxymethyltransferase [K00600; EC 2.1.2.1]
B5J99_13400: thymidylate synthase [K00560; EC 2.1.1.45]
B5J99_03395: 5-methyltetrahydrofolate--homocysteine methyltransferase [K00548; EC 2.1.1.13]
B5J99_03400: methionine synthase [K00548; EC 2.1.1.13]

The pathway described above: Folate transport and metabolism - Blastomonas fulva
KEGG pathway bfw04981
Class: Organismal Systems > Digestive system
